A KEGG organism pathway
Organism: Vibrio crassostreae (Prokaryotes > Bacteria > other Gammaproteobacteria > Vibrio)
Genes are placed on KEGG's reference pathway by orthology. The organism may not use every step.

[Reactions]
Propenoyl-CoA <=> 3-Hydroxypropionyl-CoA. 3-Hydroxypropionyl-CoA <=> Propenoyl-CoA + H2O (R03045, EC 4.2.1.17). Catalysed by 3-hydroxyacyl-CoA dehydrogenase / enoyl-CoA hydratase / 3-hydroxybutyryl-CoA epimerase: fadJ (IS519_05955); 3-hydroxyacyl-CoA dehydrogenase / enoyl-CoA hydratase / 3-hydroxybutyryl-CoA epimerase / enoyl-CoA isomerase: fadB (IS519_20115), fadB (IS519_10565).
beta-Alanine <=> 3-Oxopropanoate. beta-Alanine + 2-Oxoglutarate <=> 3-Oxopropanoate + L-Glutamate (R00908, EC 2.6.1.55). Catalysed by taurine---2-oxoglutarate transaminase: IS519_17355.
beta-Alanine => Pantothenate. ATP + (R)-Pantoate + beta-Alanine <=> AMP + Diphosphate + Pantothenate (R02473, EC 6.3.2.1). Catalysed by pantoate--beta-alanine ligase: panC (IS519_13330).

The pathway described above: beta-Alanine metabolism - Vibrio crassostreae
KEGG pathway vcra00410
Class: Metabolism > Metabolism of other amino acids
